One subsystem of EMBL GEMs Arthrobacter alpinus ERGS4 06, a genome-scale metabolic model of Arthrobacter alpinus ERGS4 06: 5 reactions and 2 genes.
The model file names no subsystems; reactions are grouped by the subsystem or pathway that their identifiers have in BiGG, VMH, KEGG or MetaCyc, so a group may be only a fragment of its pathway.

1. DCPDPS
   Farnesyl diphosphate + 7 Isopentenyl diphosphate => 7 Diphosphate + (E,E,E,E,E,E,E,Z,Z) Decaprenyl diphosphate  (cytosol)

2. UDPDPS2
   Isopentenyl diphosphate + (E,E,E,E,E,E,E,Z,Z) Decaprenyl diphosphate => Diphosphate + Undecaprenyl diphosphate  (cytosol)
   Genes: WP_082634225.1

3. Decaprenyl synthase, EC 2.5.1.91
   Farnesyl diphosphate + 7 Isopentenyl diphosphate => 7 Diphosphate + All trans Decaprenyl diphosphate  (cytosol)

4. Undecaprenyl-diphosphate synthase
   Isopentenyl diphosphate + All trans Decaprenyl diphosphate => Diphosphate + Undecaprenyl diphosphate  (cytosol)
   Genes: WP_082634225.1

5. 2C-methyl-D-erythritol 2,4 cyclodiphosphate dehydratase
   2-C-methyl-D-erythritol 2,4-cyclodiphosphate + H+ => 1-hydroxy-2-methyl-2-(E)-butenyl 4-diphosphate + H2O  (cytosol)
   Genes: WP_062290751.1

Genes: WP_062290751.1, WP_082634225.1

Subsystem: Polyprenyl Metabolism